UDP-N-acetyl-alpha-D-glucosamine biosynthesis in Hephaestia caeni

Class: Nucleotide-sugar biosynthesis. Proteins placed by automatic annotation (unreviewed entries).

Sub-pathway: UDP-N-acetyl-alpha-D-glucosamine from N-acetyl-alpha-D-glucosamine 1-phosphate
Step 1 of 1: UDP-N-acetylglucosamine diphosphorylase (EC 2.7.7.23); glucosamine-1-phosphate N-acetyltransferase (EC 2.3.1.157). Genes: glmU (DFR49_1399, A0A397PG62)
  N-acetyl-alpha-D-glucosamine 1-phosphate + UTP + H(+) = UDP-N-acetyl-alpha-D-glucosamine + diphosphate [RHEA:13509]
  alpha-D-glucosamine 1-phosphate + acetyl-CoA = N-acetyl-alpha-D-glucosamine 1-phosphate + CoA + H(+) [RHEA:13725]
